Protoporphyrin-IX biosynthesis in Allobosea lathyri

Class: Porphyrin-containing compound metabolism. Proteins placed by automatic annotation (unreviewed entries).

Sub-pathway: 5-aminolevulinate from glycine
Step 1 of 1: 5-aminolevulinate synthase (EC 2.3.1.37). Genes: SAMN04488115_105320 (A0A1H6ACA3)
  succinyl-CoA + glycine + H(+) = 5-aminolevulinate + CO2 + CoA [RHEA:12921]

Sub-pathway: coproporphyrinogen-III from 5-aminolevulinate
Step 1 of 4: porphobilinogen synthase (EC 4.2.1.24). Genes: SAMN04488115_11064 (A0A1H6CG18)
  2 5-aminolevulinate = porphobilinogen + 2 H2O + H(+) [RHEA:24064]
Step 2 of 4: hydroxymethylbilane synthase (EC 2.5.1.61). Genes: hemC (SAMN04488115_104355, A0A1H5ZDD8)
  4 porphobilinogen + H2O = hydroxymethylbilane + 4 NH4(+) [RHEA:13185]
Step 4 of 4: uroporphyrinogen decarboxylase (EC 4.1.1.37). Genes: hemE (SAMN04488115_105370, A0A1H6ADW8)
  uroporphyrinogen III + 4 H(+) = coproporphyrinogen III + 4 CO2 [RHEA:19865]

Sub-pathway: protoporphyrinogen-IX from coproporphyrinogen-III (AdoMet route)
Step 1 of 1: coproporphyrinogen dehydrogenase (EC 1.3.98.3). Genes: SAMN04488115_10630 (A0A1H6AQ44)
  coproporphyrinogen III + 2 S-adenosyl-L-methionine = protoporphyrinogen IX + 2 5'-deoxyadenosine + 2 L-methionine + 2 CO2 [RHEA:15425]

Sub-pathway: protoporphyrinogen-IX from coproporphyrinogen-III (O2 route)
Step 1 of 1: coproporphyrinogen oxidase (EC 1.3.3.3). Genes: hemF (SAMN04488115_10786, A0A1H6BCM1)
  coproporphyrinogen III + O2 + 2 H(+) = protoporphyrinogen IX + 2 CO2 + 2 H2O [RHEA:18257]

Sub-pathway: protoporphyrin-IX from protoporphyrinogen-IX
Step 1 of 1. Genes: SAMN04488115_105371 (A0A1H6AEV9)
  protoporphyrinogen IX + 3 A = protoporphyrin IX + 3 AH2 [RHEA:62000]
